One subsystem of 1348632.3 (emmamglass/ProbioticsAndWomensHealth), a genome-scale metabolic model of Pseudolactococcus plantarum NBRC 100936: 21 reactions and 6 genes.
The model file names no subsystems; reactions are grouped by the subsystem or pathway that their identifiers have in BiGG, VMH, KEGG or MetaCyc, so a group may be only a fragment of its pathway.
The model names genes by KEGG entries, such as sas:SAS0873. These are probably homologs, not this organism's own genes.

1. glutathione-S-transferase, EC 2.5.1.18
   GSH + 2,3-Epoxyaflatoxin B1 <=> Aflatoxin B1exo-8,9-epoxide-GSH  (cytosol)
   Genes: sas:SAS0873 or lae:LBAT_0105

2. 1,1-Dichloroethylene-Epoxide:Glutathione S-(Chloroepoxyethyl)Transferase [2-(S-Glutathionyl)Acetyl-Chloride-Forming], EC 2.5.1.18
   2,2-Dichlorooxirane + GSH <=> 2-(S-Glutathionyl)acetyl chloride + Cl- + H+  (cytosol)
   Genes: sas:SAS0873 or lae:LBAT_0105

3. Trichloroethene:Glutathione S-(1,2-Dichlorovinyl)Transferase, EC 2.5.1.18
   TCE + GSH <=> DCVG + H+ + Cl-  (cytosol)
   Genes: sas:SAS0873 or lae:LBAT_0105

4. 2-(S-Glutathionyl)Acetyl-Chloride:Glutathione 2-(S-Glutathionyl)Acetyltransferase, EC 2.5.1.18
   GSH + 2-(S-Glutathionyl)acetyl chloride <=> 2-(S-Glutathionyl)acetyl glutathione + H+ + Cl-  (cytosol)
   Genes: sas:SAS0873 or lae:LBAT_0105

5. Chloroacetyl-Chloride:Glutathione S-Chloroacetyltransferase, EC 2.5.1.18
   Chloroacetyl chloride + GSH <=> S-(2-Chloroacetyl)glutathione + H+ + Cl-  (cytosol)
   Genes: sas:SAS0873 or lae:LBAT_0105

6. 1-Nitro-5-Hydroxy-6-Glutathionyl-5,6-Dihydronaphthalene Glutathione-Lyase (Epoxide-Forming), EC 2.5.1.18
   1-Nitronaphthalene-5,6-oxide + GSH <=> 1-Nitro-5-hydroxy-6-glutathionyl-5,6-dihydronaphthalene  (cytosol)
   Genes: sas:SAS0873 or lae:LBAT_0105

7. 1-Nitro-7-Hydroxy-8-Glutathionyl-7,8-Dihydronaphthalene Glutathione-Lyase (Epoxide-Forming), EC 2.5.1.18
   1-Nitronaphthalene-7,8-oxide + GSH <=> 1-Nitro-7-hydroxy-8-glutathionyl-7,8-dihydronaphthalene  (cytosol)
   Genes: sas:SAS0873 or lae:LBAT_0105

8. 2,3-Dihydro-2-S-Glutathionyl-3-Hydroxy Bromobenzene Glutathione-Lyase (Epoxide-Forming), EC 2.5.1.18
   Bromobenzene-2,3-oxide + GSH <=> 2,3-Dihydro-2-S-glutathionyl-3-hydroxy bromobenzene  (cytosol)
   Genes: sas:SAS0873 or lae:LBAT_0105

9. 7,8-dihydro-7-hydroxy-8-S-glutathionyl-benzo[a]pyrene hydrolase, EC 2.5.1.18
   Benzo[a]pyrene-cis-7,8-dihydrodiol + GSH <=> 7,8-Dihydro-7-hydroxy-8-S-glutathionyl-benzo[a]pyrene + H2O  (cytosol)
   Genes: sas:SAS0873 or lae:LBAT_0105

10. (1S)-Hydroxy-(2S)-Glutathionyl-1,2-Dihydronaphthalene Glutathione-Lyase (Epoxide-Forming), EC 2.5.1.18
   (1S,2R)-Naphthalene epoxide + GSH <=> (1S)-Hydroxy-(2S)-glutathionyl-1,2-dihydronaphthalene  (cytosol)
   Genes: sas:SAS0873 or lae:LBAT_0105

11. S-(2,2-Dichloro-1-Hydroxy)Ethyl-Glutathione 2,2-Dichloroacetaldehyde-Lyase (Glutathione-Forming), EC 2.5.1.18
   2,2-Dichloroacetaldehyde + GSH <=> S-(2,2-Dichloro-1-hydroxy)ethyl glutathione  (cytosol)
   Genes: sas:SAS0873 or lae:LBAT_0105

12. 4,5-Dihydro-4-Hydroxy-5-S-Glutathionyl-Benzo[A]Pyrene Glutathione-Lyase (Epoxide-Forming), EC 2.5.1.18
   Benzo[a]pyrene-4,5-oxide + GSH <=> 4,5-Dihydro-4-hydroxy-5-S-glutathionyl-benzo[a]pyrene  (cytosol)
   Genes: sas:SAS0873 or lae:LBAT_0105

13. 2-Bromoacetaldehyde:Glutathione S-(Formylmethyl)Transferase, EC 2.5.1.18
   2-Bromoacetaldehyde + GSH <=> HBr + S-(Formylmethyl)glutathione + H+  (cytosol)
   Genes: sas:SAS0873 or lae:LBAT_0105

14. 1,2-Dibromoethane:Glutathione Ethylenetransferase, EC 2.5.1.18
   1,2-Dibromoethane + GSH <=> Glutathione episulfonium ion + H+ + 2 HBr  (cytosol)
   Genes: sas:SAS0873 or lae:LBAT_0105

15. (1R)-Glutathionyl-(2R)-Hydroxy-1,2-Dihydronaphthalene Glutathione-Lyase (Epoxide-Forming), EC 2.5.1.18
   GSH + (1S,2R)-Naphthalene epoxide <=> (1R)-Glutathionyl-(2R)-hydroxy-1,2-dihydronaphthalene  (cytosol)
   Genes: sas:SAS0873 or lae:LBAT_0105

16. 3,4-Dihydro-3-Hydroxy-4-S-Glutathionyl Bromobenzene Glutathione-Lyase (Epoxide-Forming), EC 2.5.1.18
   Bromobenzene-3,4-oxide + GSH <=> 3,4-Dihydro-3-hydroxy-4-S-glutathionyl bromobenzene  (cytosol)
   Genes: sas:SAS0873 or lae:LBAT_0105

17. 1-Nitro-5-Glutathionyl-6-Hydroxy-5,6-Dihydronaphthalene Glutathione-Lyase (Epoxide-Forming), EC 2.5.1.18
   GSH + 1-Nitronaphthalene-5,6-oxide <=> 1-Nitro-5-glutathionyl-6-hydroxy-5,6-dihydronaphthalene  (cytosol)
   Genes: sas:SAS0873 or lae:LBAT_0105

18. (1R)-Hydroxy-(2R)-Glutathionyl-1,2-Dihydronaphthalene Glutathione-Lyase (Epoxide-Forming), EC 2.5.1.18
   (1R,2S)-Naphthalene epoxide + GSH <=> (1R)-Hydroxy-(2R)-glutathionyl-1,2-dihydronaphthalene  (cytosol)
   Genes: sas:SAS0873 or lae:LBAT_0105

19. 1-Nitro-7-Glutathionyl-8-Hydroxy-7,8-Dihydronaphthalene Glutathione-Lyase (Epoxide-Forming), EC 2.5.1.18
   GSH + 1-Nitronaphthalene-7,8-oxide <=> 1-Nitro-7-glutathionyl-8-hydroxy-7,8-dihydronaphthalene  (cytosol)
   Genes: sas:SAS0873 or lae:LBAT_0105

20. Trichloroethanol:NAD+ oxidoreductase, EC 1.1.1.1
   Chloral hydrate + NADH + H+ <=> Trichloroethanol + H2O + NAD  (cytosol)
   Genes: tma:TM0920 or reh:H16_B1699

21. 1,2-Dihydronaphthalene-1,2-diol dehydrogenase, EC 1.3.1.20
   1,2-Dihydronaphthalene-1,2-diol + NADP => 1,2-Naphthalenediol + NADPH + H+  (cytosol)
   Genes: ppy:PPE_00921 or pta:HPL003_12505

Genes: sas:SAS0873, lae:LBAT_0105, tma:TM0920, reh:H16_B1699, ppy:PPE_00921, pta:HPL003_12505

Subsystem: Metabolism of xenobiotics by cytochrome P450